Terpenoid backbone biosynthesis in Chitinophaga eiseniae DSM 22224
Subsystem of EMBL GEMs Chitinophaga eiseniae DSM 22224, a genome-scale metabolic model of Chitinophaga eiseniae DSM 22224. It holds 3 reactions and 2 genes.
The model file names no subsystems; reactions are grouped by the subsystem or pathway that their identifiers have in BiGG, VMH, KEGG or MetaCyc, so a group may be only a fragment of its pathway.

- H+ + 1-hydroxy-2-methyl-2-(E)-butenyl 4-diphosphate + NADPH => Dimethylallyl diphosphate + H2O + NADP+ in the cytosol. 1-hydroxy-2-methyl-2-(E)-butenyl 4-diphosphate reductase (dmpp) (EC 1.17.1.2), encoded by WP_078671835.1.
- Hydroxymethylglutaryl CoA => Acetoacetate + Acetyl-CoA in the cytosol. Hydroxymethylglutaryl-CoA lyase (EC 4.1.3.4), encoded by WP_078668067.1.
- H+ + 1-hydroxy-2-methyl-2-(E)-butenyl 4-diphosphate + NADPH => H2O + Isopentenyl diphosphate + NADP+ in the cytosol. 1-hydroxy-2-methyl-2-(E)-butenyl 4-diphosphate reductase (ipdp) (EC 1.17.1.2), encoded by WP_078671835.1.